Organism: Polynucleobacter asymbioticus QLW-P1DMWA-1, genome GCF_000016345.1 (Betaproteobacteria); 4 of 24 orthologous groups of one pathway present.

- CysG, Uroporphyrinogen-III C-methyltransferase (COG0007; EC 2.1.1.107): PNUC_RS01795 (WP_011902188.1, 273 aa), PNUC_RS05210 (WP_011902839.1, 267 aa)
  uroporphyrinogen III + 2 S-adenosyl-L-methionine = precorrin-2 + 2 S-adenosyl-L-homocysteine + H(+)
- PduO, Cob(II)alamin adenosyltransferase (COG2096; EC 2.5.1.17): PNUC_RS09245 (WP_011903616.1, 189 aa)
  (1) 2 cob(II)alamin + reduced [electron-transfer flavoprotein] + 2 ATP = 2 adenosylcob(III)alamin + 2 triphosphate + oxidized [electron-transfer flavoprotein] + 3 H(+). (2) 2 cob(II)yrinate a,c diamide + reduced [electron-transfer flavoprotein] + 2 ATP = 2 adenosylcob(III)yrinate a,c-diamide + 2 triphosphate + oxidized [electron-transfer flavoprotein] + 3 H(+)
- CbiB, Cobalamin biosynthesis protein CobD/CbiB (COG1270; EC 6.3.1.10): PNUC_RS02720 (WP_011902367.1, 319 aa)
  (1) (R)-1-aminopropan-2-yl phosphate + adenosylcob(III)yrate + ATP = adenosylcob(III)inamide phosphate + ADP + phosphate + H(+). (2) (R)-1-aminopropan-2-ol + adenosylcob(III)yrate + ATP = adenosylcob(III)inamide + ADP + phosphate + H(+)
- SirB, Sirohydrochlorin ferrochelatase (COG2138; EC 4.99.1.3): PNUC_RS01780 (WP_011902185.1, 121 aa)
  (1) Co-sirohydrochlorin + 2 H(+) = sirohydrochlorin + Co(2+). (2) Co-precorrin-2 + 3 H(+) = precorrin-2 + Co(2+)
Not found in this genome: CobF (COG2243), CobJ (COG1010), CobM (COG2875), CobK (COG2099), CobL (COG2241), CobL (COG2242), CobH (COG2082), CobB (COG1797), CobN (COG1429), CobT2 (COG4547), BtuR (COG2109), CobQ (COG1492), CobY (COG2266), CobU (COG2087), CobS (COG0368), CbiK (COG4822), CbiG (COG2073), CbiD (COG1903), CobT (COG2038), CbiZ (COG1865)

Pathway or system: Cobalamine/B12 biosynthesis.
